L-histidine degradation into L-glutamate in Luteimonas deserti

Class: Amino-acid degradation. Proteins placed by automatic annotation (unreviewed entries).

Sub-pathway: N-formimidoyl-L-glutamate from L-histidine
Step 2 of 3: urocanate hydratase (EC 4.2.1.49). Genes: hutU (H0E82_07280, A0A7Z0QRL7)
  4-imidazolone-5-propanoate = trans-urocanate + H2O [RHEA:13101]
Step 3 of 3: imidazolonepropionase (EC 3.5.2.7). Genes: hutI (H0E82_07215, A0A7Z0TVR9)
  4-imidazolone-5-propanoate + H2O = N-formimidoyl-L-glutamate [RHEA:23660]
